Protein translocation > chloroplast > thylakoid membrane SRP insertion system > SRP43-SRP54 transit complex > component cpSRP54
Olea europaea, MapMan bin assignment (PLAZA 5.0)

Identifier: 23.1.7.3.2
Parent bin: Protein translocation > chloroplast > thylakoid membrane SRP insertion system > SRP43-SRP54 transit complex

Genes assigned to this bin (1):
- Oeu017685.1
